D-Glutamine and D-glutamate metabolism in Sulfurisphaera tokodaii str. 7
Subsystem of KBase model GCF_000011205.1, a genome-scale metabolic model of Sulfurisphaera tokodaii str. 7. It holds 3 reactions.
The model file names no subsystems; reactions are grouped by the subsystem or pathway that their identifiers have in BiGG, VMH, KEGG or MetaCyc, so a group may be only a fragment of its pathway.

1. glutamate racemase, EC 5.1.1.3
   L-Glutamate -> D-Glutamate  (cytosol)

2. UDP-N-acetylmuramoyl-L-alanine:D-glutamate ligase(ADP-forming), EC 6.3.2.9
   ATP + D-Glutamate + UDP-N-acetylmuramoyl-L-alanine -> ADP + Phosphate + H+ + UDP-N-acetylmuramoyl-L-alanyl-D-glutamate  (cytosol)

3. UDP-N-acetylmuramate:L-alanine ligase (ADP-forming), EC 6.3.2.8
   ATP + L-Alanine + UDP-MurNAc -> ADP + Phosphate + H+ + UDP-N-acetylmuramoyl-L-alanine  (cytosol)